# RNA biosynthesis > RNA polymerase II-dependent transcription > transcription elongation > SPT4-SPT5 transcription elongation complex

Organism: Utricularia gibba
Source: MapMan bin assignment (PLAZA 5.0)

RNA biosynthesis > RNA polymerase II-dependent transcription > transcription elongation > SPT4-SPT5 transcription elongation complex > component SPT4 (1):
- unitig_749.g13837

Identifier: 15.3.5.3
Parent bin: RNA biosynthesis > RNA polymerase II-dependent transcription > transcription elongation
Child terms with annotated genes: RNA biosynthesis > RNA polymerase II-dependent transcription > transcription elongation > SPT4-SPT5 transcription elongation complex > component SPT4 (1)
